A KEGG organism pathway
Organism: Yoonia rhodophyticola (Prokaryotes > Bacteria > Alphaproteobacteria > Yoonia)
Genes are placed on KEGG's reference pathway by orthology. The organism may not use every step.
Only part of this genome's gene assignments is listed here.

Reactions:
  2,5-Dichlorohydroquinone => Chlorohydroquinone. 2,5-Dichlorohydroquinone + 2 Glutathione <=> Chlorohydroquinone + Glutathione disulfide + Hydrochloric acid (R05269, EC 2.5.1.-). Catalysed by 2,5-dichlorohydroquinone reductive dechlorinase: AABB31_21750.
  Chlorohydroquinone => Hydroquinone. Hydrochloric acid + Hydroquinone + Glutathione disulfide <=> Chlorohydroquinone + 2 Glutathione (R05267, EC 2.5.1.-). Catalysed by 2,5-dichlorohydroquinone reductive dechlorinase: AABB31_21750.
  2,5-Dichloro-carboxymethylenebut-2-en-4-olide => 2,5-Dichloro-4-oxohex-2-enedioate. 2,5-Dichloro-carboxymethylenebut-2-en-4-olide + H2O <=> 2,5-Dichloro-4-oxohex-2-enedioate (R06835, EC 3.1.1.45). Catalysed by carboxymethylenebutenolidase: yghX (AABB31_10535).
  Chloroacetic acid => Glycolate. Chloroacetic acid + H2O <=> Glycolate + Hydrochloric acid (R05287, EC 3.8.1.3). Catalysed by haloacetate dehalogenase: AABB31_05980.
  cis-2-Chloro-4-carboxymethylenebut-2-en-1,4-olide => 2-Chloromaleylacetate. cis-2-Chloro-4-carboxymethylenebut-2-en-1,4-olide + H2O <=> 2-Chloromaleylacetate (R05511, EC 3.1.1.45). Catalysed by carboxymethylenebutenolidase: yghX.
  trans-4-Carboxymethylenebut-2-en-4-olide => 2-Maleylacetate. trans-4-Carboxymethylenebut-2-en-4-olide + H2O <=> 2-Maleylacetate (R06838, EC 3.1.1.45). Catalysed by carboxymethylenebutenolidase: yghX.
  cis-4-Carboxymethylenebut-2-en-4-olide => 2-Maleylacetate. cis-4-Carboxymethylenebut-2-en-4-olide + H2O <=> 2-Maleylacetate (R03893, EC 3.1.1.45). Catalysed by carboxymethylenebutenolidase: yghX.
  Protoanemonin => cis-Acetylacrylate. Protoanemonin + H2O <=> cis-Acetylacrylate (R05510, EC 3.1.1.45). Catalysed by carboxymethylenebutenolidase: yghX.
  2,3,5-Trichlorodienelactone => 2,3,5-Trichloromaleylacetate. 2,3,5-Trichlorodienelactone + H2O <=> 2,3,5-Trichloromaleylacetate (R09136, EC 3.1.1.45). Catalysed by carboxymethylenebutenolidase: yghX.

Name of this pathway: Chlorocyclohexane and chlorobenzene degradation - Yoonia rhodophyticola
KEGG pathway yrh00361
Class: Metabolism > Xenobiotics biodegradation and metabolism
